A KEGG organism pathway
Organism: Candidatus Pseudothioglobus singularis (Prokaryotes > Bacteria > other Gammaproteobacteria > Pseudothioglobus)
Genes are placed on KEGG's reference pathway by orthology. The organism may not use every step.

## Genes
* W908_04990: hypothetical protein [K12340]
* secD (W908_07765): preprotein translocase subunit SecD [K03072]
* secF (W908_07760): preprotein translocase subunit SecF [K03074]
* W908_02235: preprotein translocase subunit SecE [K03073]
* W908_00025: preprotein translocase subunit SecG [K03075]
* W908_01470: preprotein translocase subunit SecY [K03076]
* W908_07770: preprotein translocase subunit YajC [K03210]
* W908_00315: membrane protein insertase YidC [K03217]
* secA (W908_08705): preprotein translocase subunit SecA [K03070; EC 7.4.2.8]
* W908_02410: cell division protein FtsY [K03110]
* W908_05540: signal recognition particle protein Srp54 [K03106; EC 3.6.5.4]
* W908_05250: preprotein translocase subunit TatA [K03116]
* W908_05255: preprotein translocase subunit TatA [K03117]
* W908_05260: twin-arginine protein translocation system subunit TatC [K03118]

Name of this pathway: Bacterial secretion system - Candidatus Pseudothioglobus singularis
KEGG pathway tsn03070
Class: Environmental Information Processing > Membrane transport

Gram-negative bacteria secrete a wide range of proteins whose functions include biogenesis of organelles, such as pilli and flagella, nutrient acquisition, virulence, and efflux of drugs and other toxins. Six distinct secretion systems have been shown to mediate protein export through the inner and outer membranes of Gram-negative bacteria. These pathways are highly conserved throughout the Gram-negative bacterial species. In Gram-positive bacteria, secreted proteins are commonly translocated across the single membrane by the Sec pathway or the two-arginine (Tat) pathway.
